Organism: Avicennia marina
Source: MapMan bin assignment (PLAZA 5.0)

Glutamate-glyoxylate transaminase (2):
MSTRG.571, MSTRG.7919

Serine-glyoxylate transaminase (1):
MSTRG.17628

MapMan bin: Photosynthesis > photorespiration > aminotransferase activities
Identifier: 1.3.3
Parent bin: Photosynthesis > photorespiration
Child terms with annotated genes: Photosynthesis > photorespiration > aminotransferase activities > glutamate-glyoxylate transaminase (2); Photosynthesis > photorespiration > aminotransferase activities > serine-glyoxylate transaminase (1)
